Transport, Inner Membrane in Streptomyces vietnamensis GIM4 0001
Subsystem of EMBL GEMs Streptomyces vietnamensis GIM4 0001, a genome-scale metabolic model of Streptomyces vietnamensis GIM4 0001. It holds 147 reactions and 104 genes.
The model file names no subsystems; reactions are grouped by the subsystem or pathway that their identifiers have in BiGG, VMH, KEGG or MetaCyc, so a group may be only a fragment of its pathway.

1. 1,2 diacylglycerol transport via flipping (periplasm to cytoplasm, n-C14:0)
   1,2-Diacyl-sn-glycerol (ditetradecanoyl, n-C14:0) [periplasm] -> 1,2-Diacyl-sn-glycerol (ditetradecanoyl, n-C14:0) [cytosol]

2. 1,2 diacylglycerol transport via flipping (periplasm to cytoplasm, n-C14:1)
   1,2-Diacyl-sn-glycerol (ditetradec-7-enoyl, n-C14:1) [periplasm] -> 1,2-Diacyl-sn-glycerol (ditetradec-7-enoyl, n-C14:1) [cytosol]

3. 1,2 diacylglycerol transport via flipping (periplasm to cytoplasm, n-C16:0)
   1,2-Diacyl-sn-glycerol (dihexadecanoyl, n-C16:0) [periplasm] -> 1,2-Diacyl-sn-glycerol (dihexadecanoyl, n-C16:0) [cytosol]

4. 1,2 diacylglycerol transport via flipping (periplasm to cytoplasm, n-C16:1)
   1,2-Diacyl-sn-glycerol (dihexadec-9-enoyl, n-C16:1) [periplasm] -> 1,2-Diacyl-sn-glycerol (dihexadec-9-enoyl, n-C16:1) [cytosol]

5. 1,2 diacylglycerol transport via flipping (periplasm to cytoplasm, n-C18:1)
   1,2-Diacyl-sn-glycerol (dioctadec-11-enoyl, n-C18:1) [periplasm] -> 1,2-Diacyl-sn-glycerol (dioctadec-11-enoyl, n-C18:1) [cytosol]

6. 2-Acyl-sn-glycero-3-phosphoethanolamine (n-C12:0) transporter via facilitated diffusion (periplasm)
   2-Acyl-sn-glycero-3-phosphoethanolamine (n-C12:0) [periplasm] -> 2-Acyl-sn-glycero-3-phosphoethanolamine (n-C12:0) [cytosol]

7. 2-Acyl-sn-glycero-3-phosphoethanolamine (n-C14:0) transporter via facilitated diffusion (periplasm)
   2-Acyl-sn-glycero-3-phosphoethanolamine (n-C14:0) [periplasm] -> 2-Acyl-sn-glycero-3-phosphoethanolamine (n-C14:0) [cytosol]

8. 2-Acyl-sn-glycero-3-phosphoethanolamine (n-C14:1) transporter via facilitated diffusion (periplasm)
   2-Acyl-sn-glycero-3-phosphoethanolamine (n-C14:1) [periplasm] -> 2-Acyl-sn-glycero-3-phosphoethanolamine (n-C14:1) [cytosol]

9. 2-Acyl-sn-glycero-3-phosphoethanolamine (n-C16:0) transporter via facilitated diffusion (periplasm)
   2-Acyl-sn-glycero-3-phosphoethanolamine (n-C16:0) [periplasm] -> 2-Acyl-sn-glycero-3-phosphoethanolamine (n-C16:0) [cytosol]

10. 2-Acyl-sn-glycero-3-phosphoethanolamine (n-C16:1) transporter via facilitated diffusion (periplasm)
   2-Acyl-sn-glycero-3-phosphoethanolamine (n-C16:1) [periplasm] -> 2-Acyl-sn-glycero-3-phosphoethanolamine (n-C16:1) [cytosol]

11. 2-Acyl-sn-glycero-3-phosphoethanolamine (n-C18:0) transporter via facilitated diffusion (periplasm)
   2-Acyl-sn-glycero-3-phosphoethanolamine (n-C18:0) [periplasm] -> 2-Acyl-sn-glycero-3-phosphoethanolamine (n-C18:0) [cytosol]

12. 2-Acyl-sn-glycero-3-phosphoethanolamine (n-C18:1) transporter via facilitated diffusion (periplasm)
   2-Acyl-sn-glycero-3-phosphoethanolamine (n-C18:1) [periplasm] -> 2-Acyl-sn-glycero-3-phosphoethanolamine (n-C18:1) [cytosol]

13. 2-Acyl-sn-glycero-3-phosphoglycerol (n-C12:0) transporter via facilitated diffusion (periplasm)
   2-Acyl-sn-glycero-3-phosphoglycerol (n-C12:0) [periplasm] -> 2-Acyl-sn-glycero-3-phosphoglycerol (n-C12:0) [cytosol]

14. 2-Acyl-sn-glycero-3-phosphoglycerol (n-C14:0) transporter via facilitated diffusion (periplasm)
   2-Acyl-sn-glycero-3-phosphoglycerol (n-C14:0) [periplasm] -> 2-Acyl-sn-glycero-3-phosphoglycerol (n-C14:0) [cytosol]

15. 2-Acyl-sn-glycero-3-phosphoglycerol (n-C14:1) transporter via facilitated diffusion (periplasm)
   2-Acyl-sn-glycero-3-phosphoglycerol (n-C14:1) [periplasm] -> 2-Acyl-sn-glycero-3-phosphoglycerol (n-C14:1) [cytosol]

16. 2-Acyl-sn-glycero-3-phosphoglycerol (n-C16:0) transporter via facilitated diffusion (periplasm)
   2-Acyl-sn-glycero-3-phosphoglycerol (n-C16:0) [periplasm] -> 2-Acyl-sn-glycero-3-phosphoglycerol (n-C16:0) [cytosol]

17. 2-Acyl-sn-glycero-3-phosphoglycerol (n-C16:1) transporter via facilitated diffusion (periplasm)
   2-Acyl-sn-glycero-3-phosphoglycerol (n-C16:1) [periplasm] -> 2-Acyl-sn-glycero-3-phosphoglycerol (n-C16:1) [cytosol]

18. 2-Acyl-sn-glycero-3-phosphoglycerol (n-C18:0) transporter via facilitated diffusion (periplasm)
   2-Acyl-sn-glycero-3-phosphoglycerol (n-C18:0) [periplasm] -> 2-Acyl-sn-glycero-3-phosphoglycerol (n-C18:0) [cytosol]

19. 2DHGLCNkt tpp
   H+ [periplasm] + 2-Dehydro-D-gluconate [periplasm] -> H+ [cytosol] + 2-Dehydro-D-gluconate [cytosol]

20. 3,4DHBZ1t LPAREN pp RPAREN
   H+ [periplasm] + 3,4-Dihydroxybenzoate [periplasm] <-> H+ [cytosol] + 3,4-Dihydroxybenzoate [cytosol]

21. 4-hydroxybenzoaldehyde transport in via proton symport  (periplasm)
   H+ [periplasm] + 4-Hydroxybenzaldehyde [periplasm] -> H+ [cytosol] + 4-Hydroxybenzaldehyde [cytosol]

22. 4 hydroxyphenylacetate transport in via proton symport periplasm
   H+ [periplasm] + 4-Hydroxyphenylacetate [periplasm] -> H+ [cytosol] + 4-Hydroxyphenylacetate [cytosol]
   Genes: WP_041131974.1 or WP_078908650.1

23. Acetate reversible transport via proton symport (periplasm)
   Acetate [periplasm] + H+ [periplasm] <-> Acetate [cytosol] + H+ [cytosol]
   Genes: WP_041132411.1

24. Na+/Acetate symport (periplasm)
   Acetate [periplasm] + Sodium [periplasm] <-> Acetate [cytosol] + Sodium [cytosol]
   Genes: WP_041132411.1

25. Adenine transport via proton symport (reversible) (periplasm)
   Adenine [periplasm] + H+ [periplasm] <-> Adenine [cytosol] + H+ [cytosol]
   Genes: WP_041130578.1

26. 2-oxoglutarate reversible transport via symport (periplasm)
   2-Oxoglutarate [periplasm] + H+ [periplasm] <-> 2-Oxoglutarate [cytosol] + H+ [cytosol]
   Genes: WP_041131402.1

27. D-alanyl-D-alanine (DalaDala) transport via ABC system (periplasm)
   ATP [cytosol] + H2O [cytosol] + D-Alanyl-D-alanine [periplasm] -> ADP [cytosol] + D-Alanyl-D-alanine [cytosol] + H+ [cytosol] + Phosphate [cytosol]
   Genes: (WP_041127583.1 and WP_041127644.1 and WP_041130872.1 and WP_041132621.1 and WP_041132707.1) or (WP_041127644.1 and WP_041130872.1 and WP_041132621.1 and WP_041132707.1 and WP_052499478.1) or (WP_041130872.1 and WP_041131530.1 and WP_041132620.1 and WP_041132621.1 and WP_041132707.1) or (WP_041130872.1 and WP_041131530.1 and WP_041132621.1 and WP_041132707.1 and WP_052499478.1) or (WP_041131073.1 and WP_041131074.1 and WP_041131355.1 and WP_041131530.1 and WP_099055237.1) or (WP_041131073.1 and WP_041131074.1 and WP_041131355.1 and WP_078908482.1 and WP_099055237.1)

28. L-alanine transport in via proton symport (periplasm)
   L-Alanine [periplasm] + H+ [periplasm] -> L-Alanine [cytosol] + H+ [cytosol]
   Genes: WP_041129436.1

29. L-ascorbate transport via PEP:Pyr PTS (periplasm)
   Phosphoenolpyruvate [cytosol] + L-Ascorbate [periplasm] -> L-ascorbate-6-phosphate [cytosol] + Pyruvate [cytosol]

30. Pyruvate reversible transport via proton symport (periplasm)
   H+ [periplasm] + Pyruvate [periplasm] <-> H+ [cytosol] + Pyruvate [cytosol]
   Genes: WP_041132411.1

31. L-asparagine reversible transport via proton symport (periplasm)
   L-Asparagine [periplasm] + H+ [periplasm] <-> L-Asparagine [cytosol] + H+ [cytosol]
   Genes: WP_041128412.1

32. Arsenite efflux via ATP hydrolysis (periplasm), EC 3.6.3.16
   Arsenite [cytosol] + ATP [cytosol] + H2O [cytosol] -> ADP [cytosol] + H+ [cytosol] + Phosphate [cytosol] + Arsenite [periplasm]
   Genes: WP_041134619.1

33. Arsenate reversible transport via symport (periplasm)
   H+ [periplasm] + Arsenate [periplasm] <-> Arsenate [cytosol] + H+ [cytosol]
   Genes: WP_041130382.1

34. L-aspartate transport in via proton symport (periplasm)
   L-Aspartate [periplasm] + H+ [periplasm] -> L-Aspartate [cytosol] + H+ [cytosol]
   Genes: WP_041129746.1

35. Beta-alanine transport in via proton symport (periplasm)
   Beta-Alanine [periplasm] + H+ [periplasm] -> Beta-Alanine [cytosol] + H+ [cytosol]
   Genes: WP_041129436.1

36. Butanesulfonate transport via ABC system (periplasm)
   ATP [cytosol] + H2O [cytosol] + Butanesulfonate [periplasm] -> ADP [cytosol] + Butanesulfonate [cytosol] + H+ [cytosol] + Phosphate [cytosol]
   Genes: (WP_041127719.1 and WP_041127720.1 and WP_041127721.1) or (WP_041127719.1 and WP_041127720.1 and WP_052499476.1) or (WP_041128013.1 and WP_041132114.1 and WP_099055280.1) or (WP_041128013.1 and WP_052499477.1 and WP_099055280.1) or (WP_041131834.1 and WP_041131835.1 and WP_041131836.1)

37. Butyrate transport via proton symport, reversible (periplasm)
   Butyrate (n-C4:0) [periplasm] + H+ [periplasm] <-> Butyrate (n-C4:0) [cytosol] + H+ [cytosol]
   Genes: WP_041132411.1

38. Butyrate transport via sodium symport (periplasm)
   Butyrate (n-C4:0) [periplasm] + Sodium [periplasm] -> Butyrate (n-C4:0) [cytosol] + Sodium [cytosol]
   Genes: WP_041132411.1

39. Benzyl alcohol transport in via proton symport (periplasm)
   H+ [periplasm] + Benzyl alcohol [periplasm] -> H+ [cytosol] + Benzyl alcohol [cytosol]

40. Calcium transport via ABC system (periplasm), EC 3.6.3.8
   ATP [cytosol] + H2O [cytosol] + Calcium [periplasm] -> ADP [cytosol] + Calcium [cytosol] + H+ [cytosol] + Phosphate [cytosol]
   Genes: WP_041130576.1

41. L-Cysteinylglycine (Cys-Gly) transport via ABC system (periplasm)
   ATP [cytosol] + H2O [cytosol] + Cys-Gly [periplasm] -> ADP [cytosol] + Cys-Gly [cytosol] + H+ [cytosol] + Phosphate [cytosol]
   Genes: (WP_041131073.1 and WP_041131074.1 and WP_041131355.1 and WP_041131530.1 and WP_099055237.1) or (WP_041131073.1 and WP_041131074.1 and WP_041131355.1 and WP_078908482.1 and WP_099055237.1)

42. Chitobiose transport via PEP:Pyr PTS (periplasm)
   Phosphoenolpyruvate [cytosol] + N,N'-diacetylchitobiose [periplasm] -> Diacetylchitobiose-6-phosphate [cytosol] + Pyruvate [cytosol]
   Genes: WP_041128161.1

43. CITt kt
   Citrate [periplasm] + H+ [periplasm] -> Citrate [cytosol] + H+ [cytosol]
   Genes: WP_041133691.1

44. CO2 transporter via diffusion (periplasm)
   CO2 [periplasm] <-> CO2 [cytosol]
   Genes: none (spontaneous)

45. Cytidine transport in via proton symport (periplasm)
   Cytidine [periplasm] + H+ [periplasm] <-> Cytidine [cytosol] + H+ [cytosol]

46. D-alanine transport in via proton symport (periplasm)
   D-Alanine [periplasm] + H+ [periplasm] -> D-Alanine [cytosol] + H+ [cytosol]
   Genes: WP_041129436.1

47. D-arabinose transport via proton antiport (periplasm)
   H+ [periplasm] + D Arabinose [cytosol] -> H+ [cytosol] + D Arabinose [periplasm]
   Genes: WP_041127860.1 or WP_041130400.1

48. D-serine transport in via proton symport (periplasm)
   H+ [periplasm] + D-Serine [periplasm] -> H+ [cytosol] + D-Serine [cytosol]
   Genes: WP_041129436.1

49. Ethanesulfonate transport via ABC system (periplasm)
   ATP [cytosol] + H2O [cytosol] + Ethanesulfonate [periplasm] -> ADP [cytosol] + Ethanesulfonate [cytosol] + H+ [cytosol] + Phosphate [cytosol]
   Genes: (WP_041127719.1 and WP_041127720.1 and WP_052499476.1) or (WP_041128013.1 and WP_041128014.1 and WP_099055280.1) or (WP_041128013.1 and WP_041132114.1 and WP_099055280.1) or (WP_041128013.1 and WP_052499477.1 and WP_099055280.1) or (WP_041131834.1 and WP_041131835.1 and WP_041131836.1)

50. Ethanol reversible transport via diffusion (periplasm)
   Ethanol [periplasm] <-> Ethanol [cytosol]
   Genes: none (spontaneous)

51. Fatty-acid--CoA ligase (isobutanoate transport via vectoral Co-A coupling)
   ATP [cytosol] + CoA [cytosol] + H+ [periplasm] + Isobutyrate [periplasm] -> AMP [cytosol] + H+ [cytosol] + Diphosphate [cytosol] + Isobutyryl-CoA [cytosol]
   Genes: WP_041130596.1

52. Fatty-acid--CoA ligase (butanoate transport via vectoral Co-A coupling)
   ATP [cytosol] + CoA [cytosol] + Butyrate (n-C4:0) [periplasm] + H+ [periplasm] -> AMP [cytosol] + Butanoyl-CoA [cytosol] + H+ [cytosol] + Diphosphate [cytosol]
   Genes: WP_041130596.1

53. Iron (II) transport via ABC system (GTP) (periplasm)
   GTP [cytosol] + H2O [cytosol] + Fe2+ [periplasm] -> Fe2+ [cytosol] + GDP [cytosol] + H+ [cytosol] + Phosphate [cytosol]
   Genes: WP_041129216.1

54. Iron (III) transport via ABC system (GTP) (periplasm)
   GTP [cytosol] + H2O [cytosol] + Fe3+ [periplasm] -> Fe3+ [cytosol] + GDP [cytosol] + H+ [cytosol] + Phosphate [cytosol]
   Genes: WP_041129216.1

55. Enterochelin transport2 via ABC system periplasm
   ATP [cytosol] + Enterochelin [cytosol] + H2O [cytosol] -> ADP [cytosol] + H+ [cytosol] + Phosphate [cytosol] + Enterochelin [periplasm]
   Genes: WP_041133870.1

56. Enterochelin transport (secretion)
   Enterochelin [cytosol] + H+ [periplasm] -> H+ [cytosol] + Enterochelin [periplasm]
   Genes: WP_041128938.1

57. Sn-glycerol-3-phosphoethanolamine transport via ABC system (periplasm)
   ATP [cytosol] + H2O [cytosol] + Sn-Glycero-3-phosphoethanolamine [periplasm] -> ADP [cytosol] + Sn-Glycero-3-phosphoethanolamine [cytosol] + H+ [cytosol] + Phosphate [cytosol]
   Genes: (WP_041129265.1 and WP_041129395.1 and WP_041132726.1 and WP_052499262.1) or (WP_041129395.1 and WP_041130474.1 and WP_041132343.1 and WP_052499262.1) or (WP_041129395.1 and WP_041130474.1 and WP_041132726.1 and WP_052499262.1)

58. Sn-glycerol-3-phosphoglycerol transport via ABC system (periplasm)
   ATP [cytosol] + H2O [cytosol] + Glycerophosphoglycerol [periplasm] -> ADP [cytosol] + Glycerophosphoglycerol [cytosol] + H+ [cytosol] + Phosphate [cytosol]
   Genes: (WP_041129265.1 and WP_041129395.1 and WP_041132726.1 and WP_052499262.1) or (WP_041129395.1 and WP_041130474.1 and WP_041132343.1 and WP_052499262.1) or (WP_041129395.1 and WP_041130474.1 and WP_041132726.1 and WP_052499262.1)

59. D-galactose transport via ABC system (periplasm), EC 3.6.3.17
   ATP [cytosol] + H2O [cytosol] + D-Galactose [periplasm] -> ADP [cytosol] + D-Galactose [cytosol] + H+ [cytosol] + Phosphate [cytosol]
   Genes: (WP_041132744.1 and WP_041132949.1 and WP_041132950.1 and WP_052499523.1) or (WP_041132949.1 and WP_041132950.1 and WP_052499523.1 and WP_078908653.1)

60. D-galacturonate transport via proton symport, reversible (periplasm)
   D-Galacturonate [periplasm] + H+ [periplasm] <-> D-Galacturonate [cytosol] + H+ [cytosol]
   Genes: WP_041133155.1

61. D-gluconate transport via proton symport, reversible (periplasm)
   D-Gluconate [periplasm] + H+ [periplasm] <-> D-Gluconate [cytosol] + H+ [cytosol]
   Genes: WP_041128415.1

62. D-glucose transport in via proton symport (periplasm)
   D-Glucose [periplasm] + H+ [periplasm] -> D-Glucose [cytosol] + H+ [cytosol]
   Genes: WP_041131447.1

63. D-glucuronate transport via proton symport, reversible (periplasm)
   D-Glucuronate [periplasm] + H+ [periplasm] <-> D-Glucuronate [cytosol] + H+ [cytosol]
   Genes: WP_041133155.1

64. L-glutamate transport via proton symport, reversible (periplasm)
   L-Glutamate [periplasm] + H+ [periplasm] <-> L-Glutamate [cytosol] + H+ [cytosol]
   Genes: WP_041129746.1

65. 4-aminobutyrate/glutamate antiport (periplasm)
   4-Aminobutanoate [cytosol] + L-Glutamate [periplasm] <-> L-Glutamate [cytosol] + 4-Aminobutanoate [periplasm]
   Genes: WP_041128924.1

66. 4-aminobutyrate transport in via proton symport (periplasm)
   4-Aminobutanoate [periplasm] + H+ [periplasm] -> 4-Aminobutanoate [cytosol] + H+ [cytosol]
   Genes: WP_041129239.1 or WP_052499232.1

67. Sn-Glycerol 3-phosphate transport via ABC system (periplasm), EC 3.6.3.20
   ATP [cytosol] + H2O [cytosol] + Glycerol 3-phosphate [periplasm] -> ADP [cytosol] + Glycerol 3-phosphate [cytosol] + H+ [cytosol] + Phosphate [cytosol]
   Genes: (WP_041129265.1 and WP_041129395.1 and WP_041132726.1 and WP_052499262.1) or (WP_041129395.1 and WP_041130474.1 and WP_041132343.1 and WP_052499262.1) or (WP_041129395.1 and WP_041130474.1 and WP_041132726.1 and WP_052499262.1)

68. Glycerol-3-phosphate : phosphate antiporter (periplasm)
   Phosphate [cytosol] + Glycerol 3-phosphate [periplasm] -> Glycerol 3-phosphate [cytosol] + Phosphate [periplasm]
   Genes: WP_041133263.1

69. Glycerol transport via channel (periplasm)
   Glycerol [cytosol] <-> Glycerol [periplasm]
   Genes: none (spontaneous)

70. Glycine transport in via proton symport (periplasm)
   Glycine [periplasm] + H+ [periplasm] -> Glycine [cytosol] + H+ [cytosol]
   Genes: WP_041129436.1

71. H2O transport via diffusion (periplasm)
   H2O [periplasm] <-> H2O [cytosol]
   Genes: WP_041130007.1 (can also be spontaneous)

72. Hydrogen transport diffusion (periplasm)
   H2 [periplasm] <-> H2 [cytosol]
   Genes: none (spontaneous)

73. Hexanoate transport via proton symport, reversible (periplasm)
   H+ [periplasm] + Hexanoate (n-C6:0) [periplasm] <-> H+ [cytosol] + Hexanoate (n-C6:0) [cytosol]

74. L-histidine transport via ABC system (periplasm), EC 3.6.3.21
   ATP [cytosol] + H2O [cytosol] + L-Histidine [periplasm] -> ADP [cytosol] + H+ [cytosol] + L-Histidine [cytosol] + Phosphate [cytosol]
   Genes: WP_041131203.1 and WP_052499535.1

75. ICITt kt
   H+ [periplasm] + Isocitrate [periplasm] <-> H+ [cytosol] + Isocitrate [cytosol]
   Genes: WP_041133691.1

76. L-isoleucine transport via ABC system (periplasm)
   ATP [cytosol] + H2O [cytosol] + L-Isoleucine [periplasm] -> ADP [cytosol] + H+ [cytosol] + L-Isoleucine [cytosol] + Phosphate [cytosol]
   Genes: (WP_041128701.1 and WP_041128702.1 and WP_041128703.1 and WP_041132436.1 and WP_041133737.1) or (WP_041128702.1 and WP_041128703.1 and WP_041132436.1 and WP_041133737.1 and WP_078908387.1)

77. Inosine transport in via proton symport (periplasm)
   H+ [periplasm] + Inosine [periplasm] <-> H+ [cytosol] + Inosine [cytosol]

78. Isethionate transport via ABC system (periplasm)
   ATP [cytosol] + H2O [cytosol] + Isethionic acid [periplasm] -> ADP [cytosol] + H+ [cytosol] + Isethionic acid [cytosol] + Phosphate [cytosol]
   Genes: (WP_041127719.1 and WP_041127720.1 and WP_041127721.1) or (WP_041127719.1 and WP_041127720.1 and WP_052499476.1) or (WP_041128013.1 and WP_041128014.1 and WP_099055280.1) or (WP_041128013.1 and WP_041132114.1 and WP_099055280.1) or (WP_041128013.1 and WP_052499477.1 and WP_099055280.1) or (WP_041131834.1 and WP_041131835.1 and WP_041131836.1)

79. Lactose transport via proton aniport (periplasm)
   Lactose [cytosol] + H+ [periplasm] -> H+ [cytosol] + Lactose [periplasm]
   Genes: WP_041127860.1

80. L-leucine transport via ABC system (periplasm)
   ATP [cytosol] + H2O [cytosol] + L-Leucine [periplasm] -> ADP [cytosol] + H+ [cytosol] + L-Leucine [cytosol] + Phosphate [cytosol]
   Genes: (WP_041128702.1 and WP_041128703.1 and WP_041132436.1 and WP_041133737.1) or (WP_041128701.1 and WP_041128702.1 and WP_041128703.1 and WP_041132436.1 and WP_041133737.1) or (WP_041128702.1 and WP_041128703.1 and WP_041132436.1 and WP_041133737.1 and WP_078908387.1)

81. Methanol reversible transport via diffusion (periplasm)
   Methanol [periplasm] <-> Methanol [cytosol]
   Genes: none (spontaneous)

82. Methanesulfonate transport via ABC system (periplasm)
   ATP [cytosol] + H2O [cytosol] + Methanesulfonate [periplasm] -> ADP [cytosol] + H+ [cytosol] + Methanesulfonate [cytosol] + Phosphate [cytosol]
   Genes: (WP_041127719.1 and WP_041127720.1 and WP_052499476.1) or (WP_041128013.1 and WP_041128014.1 and WP_099055280.1) or (WP_041128013.1 and WP_041132114.1 and WP_099055280.1) or (WP_041128013.1 and WP_052499477.1 and WP_099055280.1) or (WP_041131834.1 and WP_041131835.1 and WP_041131836.1)

83. Oxalate:Formate antiporter (periplasm)
   Formate [cytosol] + Oxalate [periplasm] <-> Oxalate [cytosol] + Formate [periplasm]

84. Phosphatidate transport via ABC system (n-C12:0, periplasm)
   ATP [cytosol] + H2O [cytosol] + 1,2-didodecanoyl-sn-glycerol 3-phosphate [cytosol] -> ADP [cytosol] + H+ [cytosol] + Phosphate [cytosol] + 1,2-didodecanoyl-sn-glycerol 3-phosphate [periplasm]
   Genes: WP_041128017.1 or WP_078908822.1

85. Phosphatidate transport via ABC system (n-C14:0, periplasm)
   ATP [cytosol] + H2O [cytosol] + 1,2-ditetradecanoyl-sn-glycerol 3-phosphate [cytosol] -> ADP [cytosol] + H+ [cytosol] + Phosphate [cytosol] + 1,2-ditetradecanoyl-sn-glycerol 3-phosphate [periplasm]
   Genes: WP_041128017.1 or WP_078908822.1

86. Phosphatidate transport via ABC system (n-C14:1, periplasm)
   ATP [cytosol] + H2O [cytosol] + 1,2-ditetradec-7-enoyl-sn-glycerol 3-phosphate [cytosol] -> ADP [cytosol] + H+ [cytosol] + Phosphate [cytosol] + 1,2-ditetradec-7-enoyl-sn-glycerol 3-phosphate [periplasm]
   Genes: WP_041128017.1 or WP_078908822.1

87. Phosphatidate transport via ABC system (n-C16:0, periplasm)
   ATP [cytosol] + H2O [cytosol] + 1,2-dihexadecanoyl-sn-glycerol 3-phosphate [cytosol] -> ADP [cytosol] + H+ [cytosol] + Phosphate [cytosol] + 1,2-dihexadecanoyl-sn-glycerol 3-phosphate [periplasm]
   Genes: WP_041128017.1 or WP_078908822.1

88. Phosphatidate transport via ABC system (n-C16:1, periplasm)
   ATP [cytosol] + H2O [cytosol] + 1,2-dihexadec-9-enoyl-sn-glycerol 3-phosphate [cytosol] -> ADP [cytosol] + H+ [cytosol] + Phosphate [cytosol] + 1,2-dihexadec-9-enoyl-sn-glycerol 3-phosphate [periplasm]
   Genes: WP_041128017.1 or WP_078908822.1

89. Phosphatidate transport via ABC system (n-C18:0, periplasm)
   ATP [cytosol] + H2O [cytosol] + 1,2-dioctadecanoyl-sn-glycerol 3-phosphate [cytosol] -> ADP [cytosol] + H+ [cytosol] + Phosphate [cytosol] + 1,2-dioctadecanoyl-sn-glycerol 3-phosphate [periplasm]
   Genes: WP_041128017.1 or WP_078908822.1

90. Phosphatidate transport via ABC system (n-C18:1, periplasm)
   ATP [cytosol] + H2O [cytosol] + 1,2-dioctadec-11-enoyl-sn-glycerol 3-phosphate [cytosol] -> ADP [cytosol] + H+ [cytosol] + Phosphate [cytosol] + 1,2-dioctadec-11-enoyl-sn-glycerol 3-phosphate [periplasm]
   Genes: WP_041128017.1 or WP_078908822.1

91. Phenylacetic acid transport via sodium symport MSF
   Sodium [periplasm] + Phenylacetic acid [periplasm] <-> Sodium [cytosol] + Phenylacetic acid [cytosol]

92. Phosphatidylethanolamine transport via ABC system (n-C12:0, periplasm)
   ATP [cytosol] + H2O [cytosol] + Phosphatidylethanolamine (didodecanoyl, n-C12:0) [cytosol] -> ADP [cytosol] + H+ [cytosol] + Phosphate [cytosol] + Phosphatidylethanolamine (didodecanoyl, n-C12:0) [periplasm]
   Genes: WP_041128017.1 or WP_041129120.1 or WP_078908822.1

93. Phosphatidylethanolamine transport via ABC system (n-C14:0, periplasm)
   ATP [cytosol] + H2O [cytosol] + Phosphatidylethanolamine (ditetradecanoyl, n-C14:0) [cytosol] -> ADP [cytosol] + H+ [cytosol] + Phosphate [cytosol] + Phosphatidylethanolamine (ditetradecanoyl, n-C14:0) [periplasm]
   Genes: WP_041128017.1 or WP_078908822.1

94. Phosphatidylethanolamine transport via ABC system (n-C14:1, periplasm)
   ATP [cytosol] + H2O [cytosol] + Phosphatidylethanolamine (ditetradec-7-enoyl, n-C14:1) [cytosol] -> ADP [cytosol] + H+ [cytosol] + Phosphate [cytosol] + Phosphatidylethanolamine (ditetradec-7-enoyl, n-C14:1) [periplasm]
   Genes: WP_041128017.1 or WP_078908822.1

95. Phosphatidylethanolamine transport via ABC system (n-C16:0, periplasm)
   ATP [cytosol] + H2O [cytosol] + Phosphatidylethanolamine (dihexadecanoyl, n-C16:0) [cytosol] -> ADP [cytosol] + H+ [cytosol] + Phosphate [cytosol] + Phosphatidylethanolamine (dihexadecanoyl, n-C16:0) [periplasm]
   Genes: WP_041128017.1 or WP_041129120.1 or WP_078908822.1

96. Phosphatidylethanolamine transport via ABC system (n-C16:1, periplasm)
   ATP [cytosol] + H2O [cytosol] + Phosphatidylethanolamine (dihexadec-9enoyl, n-C16:1) [cytosol] -> ADP [cytosol] + H+ [cytosol] + Phosphate [cytosol] + Phosphatidylethanolamine (dihexadec-9enoyl, n-C16:1) [periplasm]
   Genes: WP_041128017.1 or WP_041129120.1 or WP_078908822.1

97. Phosphatidylethanolamine transport via ABC system (n-C18:0, periplasm)
   ATP [cytosol] + H2O [cytosol] + Phosphatidylethanolamine (dioctadecanoyl, n-C18:0) [cytosol] -> ADP [cytosol] + H+ [cytosol] + Phosphate [cytosol] + Phosphatidylethanolamine (dioctadecanoyl, n-C18:0) [periplasm]
   Genes: WP_041128017.1 or WP_041129120.1 or WP_078908822.1

98. Phosphatidylethanolamine transport via ABC system (n-C18:1, periplasm)
   ATP [cytosol] + H2O [cytosol] + Phosphatidylethanolamine (dioctadec-11-enoyl, n-C18:1) [cytosol] -> ADP [cytosol] + H+ [cytosol] + Phosphate [cytosol] + Phosphatidylethanolamine (dioctadec-11-enoyl, n-C18:1) [periplasm]
   Genes: WP_041128017.1 or WP_041129120.1 or WP_078908822.1

99. Phosphatidylglycerol transport via ABC system (n-C12:0, periplasm)
   ATP [cytosol] + H2O [cytosol] + Phosphatidylglycerol (didodecanoyl, n-C12:0) [cytosol] -> ADP [cytosol] + H+ [cytosol] + Phosphate [cytosol] + Phosphatidylglycerol (didodecanoyl, n-C12:0) [periplasm]
   Genes: WP_041128017.1 or WP_078908822.1

100. Phosphatidylglycerol transport via ABC system (n-C14:0, periplasm)
   ATP [cytosol] + H2O [cytosol] + Phosphatidylglycerol (ditetradecanoyl, n-C14:0) [cytosol] -> ADP [cytosol] + H+ [cytosol] + Phosphate [cytosol] + Phosphatidylglycerol (ditetradecanoyl, n-C14:0) [periplasm]
   Genes: WP_041128017.1 or WP_078908822.1

101. Phosphatidylglycerol transport via ABC system (n-C14:1, periplasm)
   ATP [cytosol] + H2O [cytosol] + Phosphatidylglycerol (ditetradec-7-enoyl, n-C14:1) [cytosol] -> ADP [cytosol] + H+ [cytosol] + Phosphate [cytosol] + Phosphatidylglycerol (ditetradec-7-enoyl, n-C14:1) [periplasm]
   Genes: WP_041128017.1 or WP_078908822.1

102. Phosphatidylglycerol transport via ABC system (n-C16:0, periplasm)
   ATP [cytosol] + H2O [cytosol] + Phosphatidylglycerol (dihexadecanoyl, n-C16:0) [cytosol] -> ADP [cytosol] + H+ [cytosol] + Phosphate [cytosol] + Phosphatidylglycerol (dihexadecanoyl, n-C16:0) [periplasm]
   Genes: WP_041128017.1 or WP_078908822.1

103. Phosphatidylglycerol transport via ABC system (n-C16:1, periplasm)
   ATP [cytosol] + H2O [cytosol] + Phosphatidylglycerol (dihexadec-9-enoyl, n-C16:1) [cytosol] -> ADP [cytosol] + H+ [cytosol] + Phosphate [cytosol] + Phosphatidylglycerol (dihexadec-9-enoyl, n-C16:1) [periplasm]
   Genes: WP_041128017.1 or WP_078908822.1

104. Phosphatidylglycerol transport via ABC system (n-C18:0, periplasm)
   ATP [cytosol] + H2O [cytosol] + Phosphatidylglycerol (dioctadecanoyl, n-C18:0) [cytosol] -> ADP [cytosol] + H+ [cytosol] + Phosphate [cytosol] + Phosphatidylglycerol (dioctadecanoyl, n-C18:0) [periplasm]
   Genes: WP_041128017.1 or WP_078908822.1

105. Phosphatidylglycerol transport via ABC system (n-C18:1, periplasm)
   ATP [cytosol] + H2O [cytosol] + Phosphatidylglycerol (dioctadec-11-enoyl, n-C18:1) [cytosol] -> ADP [cytosol] + H+ [cytosol] + Phosphate [cytosol] + Phosphatidylglycerol (dioctadec-11-enoyl, n-C18:1) [periplasm]
   Genes: WP_041128017.1 or WP_078908822.1

106. Phosphatidylglycerophosphate transport via ABC system (n-C14:0, periplasm)
   ATP [cytosol] + H2O [cytosol] + Phosphatidylglycerophosphate (ditetradecanoyl, n-C14:0) [cytosol] -> ADP [cytosol] + H+ [cytosol] + Phosphate [cytosol] + Phosphatidylglycerophosphate (ditetradecanoyl, n-C14:0) [periplasm]
   Genes: WP_041128017.1 or WP_078908822.1

107. Phosphatidylglycerophosphate transport via ABC system (n-C14:1, periplasm)
   ATP [cytosol] + H2O [cytosol] + Phosphatidylglycerophosphate (ditetradec-7-enoyl, n-C14:1) [cytosol] -> ADP [cytosol] + H+ [cytosol] + Phosphate [cytosol] + Phosphatidylglycerophosphate (ditetradec-7-enoyl, n-C14:1) [periplasm]
   Genes: WP_041128017.1 or WP_078908822.1

108. Phosphatidylglycerophosphate transport via ABC system (n-C16:0, periplasm)
   ATP [cytosol] + H2O [cytosol] + Phosphatidylglycerophosphate (dihexadecanoyl, n-C16:0) [cytosol] -> ADP [cytosol] + H+ [cytosol] + Phosphate [cytosol] + Phosphatidylglycerophosphate (dihexadecanoyl, n-C16:0) [periplasm]
   Genes: WP_041128017.1 or WP_041129120.1 or WP_078908822.1

109. Phosphatidylglycerophosphate transport via ABC system (n-C16:1, periplasm)
   ATP [cytosol] + H2O [cytosol] + Phosphatidylglycerophosphate (dihexadec-9-enoyl, n-C16:1) [cytosol] -> ADP [cytosol] + H+ [cytosol] + Phosphate [cytosol] + Phosphatidylglycerophosphate (dihexadec-9-enoyl, n-C16:1) [periplasm]
   Genes: WP_041128017.1 or WP_041129120.1 or WP_078908822.1

110. Protoheme transport via ABC system (periplasm), EC 3.6.3.41
   ATP [cytosol] + H2O [cytosol] + Protoheme [cytosol] -> ADP [cytosol] + H+ [cytosol] + Phosphate [cytosol] + Protoheme [periplasm]

111. Inorganic diphosphatase (one proton translocation) (periplasm), EC 3.6.1.1
   H2O [cytosol] + Diphosphate [cytosol] -> 2 Phosphate [cytosol] + H+ [periplasm]
   Genes: WP_041129901.1

112. H+/Propionate symporter (periplasm)
   H+ [periplasm] + Propionate (n-C3:0) [periplasm] -> H+ [cytosol] + Propionate (n-C3:0) [cytosol]
   Genes: WP_041132411.1

113. Na+/Propionate symporter (periplasm)
   Sodium [periplasm] + Propionate (n-C3:0) [periplasm] -> Sodium [cytosol] + Propionate (n-C3:0) [cytosol]
   Genes: WP_041132411.1

114. L-Prolinylglycine (Pro-Gly) transport via ABC system (periplasm)
   ATP [cytosol] + H2O [cytosol] + L-Prolinylglycine [periplasm] -> ADP [cytosol] + H+ [cytosol] + Phosphate [cytosol] + L-Prolinylglycine [cytosol]
   Genes: (WP_041131073.1 and WP_041131074.1 and WP_041131355.1 and WP_041131530.1 and WP_099055237.1) or (WP_041131073.1 and WP_041131074.1 and WP_041131355.1 and WP_078908482.1 and WP_099055237.1)

115. L-proline reversible transport via proton symport (periplasm)
   H+ [periplasm] + L-Proline [periplasm] <-> H+ [cytosol] + L-Proline [cytosol]
   Genes: WP_041127916.1

116. Putrescine transport via ABC system (periplasm), EC 3.6.3.31
   ATP [cytosol] + H2O [cytosol] + Putrescine [periplasm] -> ADP [cytosol] + H+ [cytosol] + Phosphate [cytosol] + Putrescine [cytosol]
   Genes: WP_041129395.1 or (WP_041131496.1 and WP_041132928.1 and WP_052499519.1 and WP_078908651.1) or (WP_041131497.1 and WP_041131499.1 and WP_041132928.1 and WP_041132929.1) or (WP_041132928.1 and WP_041132929.1 and WP_052499519.1 and WP_078908651.1) or (WP_041133140.1 and WP_041133142.1 and WP_041133143.1 and WP_099055345.1)

117. Putrescine transport in via proton symport
   H+ [periplasm] + Putrescine [periplasm] -> H+ [cytosol] + Putrescine [cytosol]
   Genes: WP_041131043.1

118. Pyruvate transport via sodium symport
   Sodium [periplasm] + Pyruvate [periplasm] -> Sodium [cytosol] + Pyruvate [cytosol]
   Genes: WP_041132411.1

119. D-ribose transport via ABC system (periplasm), EC 3.6.3.17
   ATP [cytosol] + H2O [cytosol] + D-Ribose [periplasm] -> ADP [cytosol] + H+ [cytosol] + Phosphate [cytosol] + D-Ribose [cytosol]
   Genes: (WP_041132949.1 and WP_041132950.1 and WP_078908653.1) or (WP_041132744.1 and WP_041132949.1 and WP_041132950.1 and WP_052499523.1) or (WP_041132949.1 and WP_041132950.1 and WP_052499523.1 and WP_078908653.1)

120. Salmochelin S4 transport via ABC system periplasm
   ATP [cytosol] + H2O [cytosol] + Salmochelin-S4 [cytosol] -> ADP [cytosol] + H+ [cytosol] + Phosphate [cytosol] + Salmochelin-S4 [periplasm]
   Genes: WP_041133870.1

121. Salicin transport via PEPPyr  periplasm
   Phosphoenolpyruvate [cytosol] + Salicin [periplasm] -> Pyruvate [cytosol] + Salicin 6-phosphate [cytosol]

122. Shikimate transport in via proton symport (periplasm)
   H+ [periplasm] + Shikimate [periplasm] -> H+ [cytosol] + Shikimate [cytosol]
   Genes: WP_041127905.1

123. Sulfoacetate transport via ABC system (periplasm)
   ATP [cytosol] + H2O [cytosol] + Sulfoacetate [periplasm] -> ADP [cytosol] + H+ [cytosol] + Phosphate [cytosol] + Sulfoacetate [cytosol]
   Genes: (WP_041128013.1 and WP_041132114.1 and WP_099055280.1) or (WP_041128013.1 and WP_052499477.1 and WP_099055280.1) or (WP_041131834.1 and WP_041131835.1 and WP_041131836.1)

124. D Tartrate facilitated transport periplasm
   D-tartrate [periplasm] <-> D-tartrate [cytosol]

125. Taurine transport via ABC system (periplasm), EC 3.6.3.36
   ATP [cytosol] + H2O [cytosol] + Taurine [periplasm] -> ADP [cytosol] + H+ [cytosol] + Phosphate [cytosol] + Taurine [cytosol]
   Genes: (WP_041127719.1 and WP_041127720.1 and WP_041127721.1) or (WP_041127719.1 and WP_041127720.1 and WP_052499476.1) or (WP_041128013.1 and WP_041128014.1 and WP_099055280.1) or (WP_041131834.1 and WP_041131835.1 and WP_041131836.1)

126. Thymidine transport in via proton symport (periplasm)
   H+ [periplasm] + Thymidine [periplasm] <-> H+ [cytosol] + Thymidine [cytosol]

127. Uracil transport in via proton symport (periplasm)
   H+ [periplasm] + Uracil [periplasm] -> H+ [cytosol] + Uracil [cytosol]
   Genes: WP_041128212.1

128. L-valine transport via ABC system (periplasm)
   ATP [cytosol] + H2O [cytosol] + L-Valine [periplasm] -> ADP [cytosol] + H+ [cytosol] + Phosphate [cytosol] + L-Valine [cytosol]
   Genes: (WP_041128701.1 and WP_041128702.1 and WP_041128703.1 and WP_041132436.1 and WP_041133737.1) or (WP_041128702.1 and WP_041128703.1 and WP_041132436.1 and WP_041133737.1 and WP_078908387.1)

129. Xanthosine transport via proton symport (periplasm)
   H+ [periplasm] + Xanthosine [periplasm] <-> H+ [cytosol] + Xanthosine [cytosol]

130. L-arabinose transport via proton symport (periplasm)
   L-Arabinose [periplasm] + H+ [periplasm] <-> L-Arabinose [cytosol] + H+ [cytosol]

131. L-arabinose transport via proton antiport (periplasm)
   L-Arabinose [cytosol] + H+ [periplasm] -> H+ [cytosol] + L-Arabinose [periplasm]
   Genes: WP_041127860.1

132. L-arginine transport via ABC system (periplasm), EC 3.6.3.21
   ATP [cytosol] + H2O [cytosol] + L-Arginine [periplasm] -> ADP [cytosol] + L-Arginine [cytosol] + H+ [cytosol] + Phosphate [cytosol]
   Genes: WP_041131203.1 and WP_052499535.1

133. Arginine/agmatine antiport (periplasm)
   Agmatine [cytosol] + L-Arginine [periplasm] <-> L-Arginine [cytosol] + Agmatine [periplasm]
   Genes: WP_041132055.1

134. Arginine/ornithine antiporter (periplasm)
   Ornithine [cytosol] + L-Arginine [periplasm] <-> L-Arginine [cytosol] + Ornithine [periplasm]
   Genes: WP_041127314.1

135. L-arginine transport out via proton antiport (cytoplasm to periplasm)
   L-Arginine [cytosol] + H+ [periplasm] -> H+ [cytosol] + L-Arginine [periplasm]
   Genes: WP_041129617.1

136. L-cysteine uptake via ABC system (periplasm), EC 3.6.3.21
   ATP [cytosol] + H2O [cytosol] + L-Cysteine [periplasm] -> ADP [cytosol] + L-Cysteine [cytosol] + H+ [cytosol] + Phosphate [cytosol]
   Genes: WP_041131204.1 and WP_041133045.1 and WP_078908843.1

137. L-cysteine export via facilitated transport
   L-Cysteine [cytosol] -> L-Cysteine [periplasm]
   Genes: WP_052499662.1

138. Glutathione export via ABC system (cytoplasm to periplasm)
   ATP [cytosol] + Reduced glutathione [cytosol] + H2O [cytosol] -> ADP [cytosol] + H+ [cytosol] + Phosphate [cytosol] + Reduced glutathione [periplasm]
   Genes: WP_041128023.1

139. Reduced glutathione via ABC system (periplasm)
   ATP [cytosol] + H2O [cytosol] + Reduced glutathione [periplasm] -> ADP [cytosol] + Reduced glutathione [cytosol] + H+ [cytosol] + Phosphate [cytosol]
   Genes: (WP_041127644.1 and WP_041127645.1 and WP_041131355.1 and WP_041132590.1) or (WP_041127644.1 and WP_041131120.1 and WP_041131355.1 and WP_041132590.1)

140. L-lysine transport via ABC system (periplasm), EC 3.6.3.21
   ATP [cytosol] + H2O [cytosol] + L-Lysine [periplasm] -> ADP [cytosol] + H+ [cytosol] + L-Lysine [cytosol] + Phosphate [cytosol]
   Genes: WP_041131203.1 and WP_052499535.1

141. L-lysine transport out via proton antiport (cytoplasm to periplasm)
   L-Lysine [cytosol] + H+ [periplasm] -> H+ [cytosol] + L-Lysine [periplasm]
   Genes: WP_041129617.1 or WP_041129667.1

142. Melibiose transport in via symport (periplasm)
   H+ [periplasm] + Melibiose [periplasm] -> H+ [cytosol] + Melibiose [cytosol]

143. Melibiose transport in via antiport (periplasm)
   Melibiose [cytosol] + H+ [periplasm] -> H+ [cytosol] + Melibiose [periplasm]
   Genes: WP_041127860.1

144. Spermidine transport via ABC system (periplasm), EC 3.6.3.31
   ATP [cytosol] + H2O [cytosol] + Spermidine [periplasm] -> ADP [cytosol] + H+ [cytosol] + Phosphate [cytosol] + Spermidine [cytosol]
   Genes: (WP_041131497.1 and WP_041131499.1 and WP_041132928.1 and WP_041132929.1) or (WP_041133140.1 and WP_041133142.1 and WP_041133143.1 and WP_099055345.1)

145. Spermidine transport out via proton antiport (periplasm)
   Spermidine [cytosol] + H+ [periplasm] -> H+ [cytosol] + Spermidine [periplasm]
   Genes: WP_041133723.1

146. L-threonine transport via ABC system (periplasm)
   ATP [cytosol] + H2O [cytosol] + L-Threonine [periplasm] -> ADP [cytosol] + H+ [cytosol] + Phosphate [cytosol] + L-Threonine [cytosol]
   Genes: (WP_041128701.1 and WP_041128702.1 and WP_041128703.1 and WP_041132436.1 and WP_041133737.1) or (WP_041128702.1 and WP_041128703.1 and WP_041132436.1 and WP_041133737.1 and WP_078908387.1)

147. L-threonine efflux transport via proton antiport (periplasm)
   L-Threonine [cytosol] + H+ [periplasm] -> H+ [cytosol] + L-Threonine [periplasm]
   Genes: WP_041129667.1 or WP_041134128.1